L-lysine degradation via saccharopine pathway in Rhinolophus ferrumequinum

Class: Amino-acid degradation. Proteins placed by automatic annotation (unreviewed entries).

Sub-pathway: glutaryl-CoA from L-lysine
Step 1 of 6: saccharopine dehydrogenase (NADP(+), L-lysine-forming) (EC 1.5.1.8); saccharopine dehydrogenase (NAD(+), L-glutamate-forming) (EC 1.5.1.9). Genes: AASS (A0A671FR21)
  L-saccharopine + NADP(+) + H2O = L-lysine + 2-oxoglutarate + NADPH + H(+) [RHEA:19373]
  L-saccharopine + NAD(+) + H2O = (S)-2-amino-6-oxohexanoate + L-glutamate + NADH + H(+) [RHEA:24520]
Step 1 of 6: saccharopine dehydrogenase (NAD(+), L-glutamate-forming) (EC 1.5.1.9); saccharopine dehydrogenase (NADP(+), L-lysine-forming) (EC 1.5.1.8). Genes: AASS (A0A671FMA8)
  L-saccharopine + NAD(+) + H2O = (S)-2-amino-6-oxohexanoate + L-glutamate + NADH + H(+) [RHEA:24520]
  L-saccharopine + NADP(+) + H2O = L-lysine + 2-oxoglutarate + NADPH + H(+) [RHEA:19373]
Step 6 of 6: dihydrolipoyllysine-residue succinyltransferase (EC 2.3.1.61). Genes: DLST (A0A671DN56)
  N(6)-[(R)-dihydrolipoyl]-L-lysyl-[protein] + succinyl-CoA = N(6)-[(R)-S(8)-succinyldihydrolipoyl]-L-lysyl-[protein] + CoA [RHEA:15213]
